protein > synthesis > initiation
Physcomitrium patens, MapMan bin assignment (MapMan 3, cosmoss V1.6)

Identifier: 29.2.3
Parent bin: protein > synthesis
Child terms with annotated genes: protein > synthesis > initiation > deoxyhypusine synthase (3)

Genes assigned to this bin (141):
- Pp1s110_99V6.1
- Pp1s112_233V6.1
- Pp1s112_236V6.1
- Pp1s112_236V6.2
- Pp1s112_236V6.3
- Pp1s11_157V6.1
- Pp1s123_136V6.1
- Pp1s123_136V6.2
- Pp1s130_248V6.1
- Pp1s130_248V6.2
- Pp1s130_248V6.3
- Pp1s132_149V6.1
- Pp1s132_149V6.2
- Pp1s132_149V6.3
- Pp1s132_149V6.4
- Pp1s136_29V6.1
- Pp1s136_29V6.2
- Pp1s136_29V6.3
- Pp1s136_29V6.4
- Pp1s138_36V6.1
- Pp1s140_60V6.1
- Pp1s141_34V6.1
- Pp1s148_148V6.1
- Pp1s14_125V6.1
- Pp1s150_85V6.1
- Pp1s167_150V6.1
- Pp1s173_134V6.1
- Pp1s174_75V6.1
- Pp1s187_18V6.1
- Pp1s194_168V6.1
- Pp1s195_98V6.1
- Pp1s196_41V6.1
- Pp1s1_543V6.1
- Pp1s1_543V6.2
- Pp1s1_543V6.3
- Pp1s201_55V6.1
- Pp1s207_94V6.1
- Pp1s222_58V6.1
- Pp1s223_125V6.1
- Pp1s233_15V6.1
- Pp1s233_42V6.1
- Pp1s233_42V6.2
- Pp1s23_225V6.1
- Pp1s240_21V6.1
- Pp1s240_23V6.1
- Pp1s240_23V6.2
- Pp1s247_51V6.1
- Pp1s271_56V6.1
- Pp1s275_62V6.1
- Pp1s275_62V6.2
- Pp1s280_23V6.1
- Pp1s28_182V6.1
- Pp1s310_4V6.1
- Pp1s311_22V6.1
- Pp1s311_58V6.1
- Pp1s312_76V6.1
- Pp1s312_80V6.1
- Pp1s314_27V6.1
- Pp1s31_150V6.1
- Pp1s31_150V6.2
- Pp1s31_150V6.3
- Pp1s31_150V6.4
- Pp1s31_150V6.5
- Pp1s31_343V6.1
- Pp1s32_335V6.1
- Pp1s336_47V6.1
- Pp1s33_341V6.1
- Pp1s34_174V6.1
- Pp1s34_182V6.1
- Pp1s34_388V6.1
- Pp1s353_57V6.1
- Pp1s363_21V6.1
- Pp1s363_21V6.2
- Pp1s363_21V6.3
- Pp1s383_1V6.1
- Pp1s383_1V6.2
- Pp1s383_1V6.3
- Pp1s386_20V6.1
- Pp1s39_197V6.1
- Pp1s39_197V6.2
- Pp1s39_197V6.3
- Pp1s39_260V6.1
- Pp1s3_341V6.1
- Pp1s403_39V6.1
- Pp1s409_13V6.1
- Pp1s41_19V6.1
- Pp1s426_46V6.1
- Pp1s43_204V6.1
- Pp1s45_235V6.1
- Pp1s45_236V6.1
- Pp1s462_12V6.1
- Pp1s4_134V6.1
- Pp1s519_18V6.1
- Pp1s52_111V6.1
- Pp1s52_111V6.2
- Pp1s52_51V6.1
- Pp1s545_8V6.1
- Pp1s545_8V6.2
- Pp1s55_319V6.1
- Pp1s59_148V6.1
- Pp1s5_345V6.1
- Pp1s5_60V6.1
- Pp1s5_67V6.1
- Pp1s60_189V6.1
- Pp1s626_4V6.1
- Pp1s626_4V6.2
- Pp1s65_106V6.1
- Pp1s65_136V6.1
- Pp1s65_80V6.1
- Pp1s65_89V6.1
- Pp1s67_134V6.1
- Pp1s6_162V6.1
- Pp1s6_173V6.1
- Pp1s6_208V6.1
- Pp1s70_115V6.1
- Pp1s70_238V6.1
- Pp1s73_26V6.1
- Pp1s74_122V6.1
- Pp1s74_170V6.1
- Pp1s74_170V6.2
- Pp1s76_96V6.1
- Pp1s77_109V6.1
- Pp1s77_16V6.1
- Pp1s77_16V6.2
- Pp1s78_18V6.1
- Pp1s7_194V6.1
- Pp1s80_128V6.1
- Pp1s81_161V6.1
- Pp1s81_65V6.1
- Pp1s87_171V6.1
- Pp1s89_259V6.1
- Pp1s91_180V6.1
- Pp1s93_126V6.1
- Pp1s93_178V6.1
- Pp1s93_178V6.2
- Pp1s93_65V6.1
- Pp1s96_133V6.1
- Pp1s96_37V6.1
- Pp1s96_37V6.2
- Pp1s96_61V6.1
- Pp1s9_109V6.1

Further genes annotated to more specific terms (3):
Pp1s84_86V6.1, Pp1s84_86V6.2, Pp1s249_74V6.1
